Organism: Tsukamurella tyrosinosolvens. Proteins placed by automatic annotation (unreviewed entries).

Sub-pathway: D-glyceraldehyde 3-phosphate and glycerone phosphate from D-glucose
Step 2 of 4: glucose-6-phosphate isomerase (EC 5.3.1.9). Genes: pgi (SAMN04489793_1168, A0A1H4NI88)
  alpha-D-glucose 6-phosphate = beta-D-fructose 6-phosphate [RHEA:11816]
Step 3 of 4: 6-phosphofructokinase (EC 2.7.1.11); tagatose-6-phosphate kinase (EC 2.7.1.144). Genes: pfkA (SAMN04489793_4130, A0A1H4YDQ6), pfkA (SAMN04489793_4475, A0A1H4Z9G8)
  beta-D-fructose 6-phosphate + ATP = beta-D-fructose 1,6-bisphosphate + ADP + H(+) [RHEA:16109]
  D-tagatofuranose 6-phosphate + ATP = D-tagatofuranose 1,6-bisphosphate + ADP + H(+) [RHEA:12420]
Step 4 of 4: fructose-bisphosphate aldolase (EC 4.1.2.13). Genes: SAMN04489793_0761 (A0A1H4M1P8), SAMN04489793_4472 (A0A1H4ZA41)
  beta-D-fructose 1,6-bisphosphate = D-glyceraldehyde 3-phosphate + dihydroxyacetone phosphate [RHEA:14729]

Sub-pathway: D-glyceraldehyde 3-phosphate from glycerone phosphate
Step 1 of 1: triose-phosphate isomerase (EC 5.3.1.1). Genes: tpiA (SAMN04489793_3692, A0A1H4WY22)
  D-glyceraldehyde 3-phosphate = dihydroxyacetone phosphate [RHEA:18585]

Sub-pathway: pyruvate from D-glyceraldehyde 3-phosphate
Step 2 of 5: phosphoglycerate kinase (EC 2.7.2.3). Genes: pgk (SAMN04489793_3693, A0A1H4X0S7)
  (2R)-3-phosphoglycerate + ATP = (2R)-3-phospho-glyceroyl phosphate + ADP [RHEA:14801]
Step 3 of 5: phosphoglycerate mutase (2,3-diphosphoglycerate-dependent) (EC 5.4.2.11); phosphoglycerate mutase (2,3-diphosphoglycerate-independent) (EC 5.4.2.12). Genes: gpmA (SAMN04489793_0882, A0A1H4MJQ1)
  (2R)-2-phosphoglycerate = (2R)-3-phosphoglycerate [RHEA:15901]
Step 4 of 5: phosphopyruvate hydratase (EC 4.2.1.11). Genes: eno (SAMN04489793_1358, A0A1H4P7N8), eno (SAMN04489793_4470, A0A1H4Z947)
  (2R)-2-phosphoglycerate = phosphoenolpyruvate + H2O [RHEA:10164]
Step 5 of 5: pyruvate kinase (EC 2.7.1.40). Genes: SAMN04489793_3625 (A0A1H4WPD4), SAMN04489793_4473 (A0A1H4Z8R6)
  pyruvate + ATP = phosphoenolpyruvate + ADP + H(+) [RHEA:18157]

Pathway: glycolysis (carbohydrate degradation) in Tsukamurella tyrosinosolvens.
